A KEGG organism pathway
Organism: Diabrotica virgifera virgifera (western corn rootworm) (Eukaryotes > Animals > Insects > Coleoptera)
Derived from the reference map by orthology, which does not show that the pathway is active here.

## Reaction sequence 1
(1) Choline => Choline phosphate. ATP + Choline <=> ADP + Choline phosphate (R01021, EC 2.7.1.32). Catalysed by choline/ethanolamine kinase: 126882278.
(2) Choline phosphate => CDP-choline. CTP + Choline phosphate <=> Diphosphate + CDP-choline (R01890, EC 2.7.7.15). Catalysed by choline-phosphate cytidylyltransferase: 114332531.
(3) CDP-choline => Phosphatidylcholine. CDP-choline + 1,2-Diacyl-sn-glycerol <=> CMP + Phosphatidylcholine (R01321, EC 2.7.8.2). Catalysed by choline/ethanolamine phosphotransferase: bbc (114329940).

## Reaction sequence 2
(1) Ethanolamine => Ethanolamine phosphate. ATP + Ethanolamine <=> ADP + Ethanolamine phosphate (R01468, EC 2.7.1.82). Catalysed by ethanolamine kinase: eas (114343216); choline/ethanolamine kinase: 126882278.
(2) Ethanolamine phosphate => CDP-ethanolamine. CTP + Ethanolamine phosphate <=> Diphosphate + CDP-ethanolamine (R02038, EC 2.7.7.14). Catalysed by ethanolamine-phosphate cytidylyltransferase: 114327283.
(3) CDP-ethanolamine => Phosphatidylethanolamine. CDP-ethanolamine + 1,2-Diacyl-sn-glycerol <=> CMP + Phosphatidylethanolamine (R02057, EC 2.7.8.1). Catalysed by ethanolaminephosphotransferase: 114337036; choline/ethanolamine phosphotransferase: bbc.

## Reaction sequence 3 (genes listed for only part of it)
(1) Phosphatidate => CDP-diacylglycerol. CTP + Phosphatidate <=> Diphosphate + CDP-diacylglycerol (R01799, EC 2.7.7.41). Catalysed by phosphatidate cytidylyltransferase: 114337361, Gr83 (114345870).
(2) CDP-diacylglycerol => Phosphatidylserine. Reaction R01800. No gene is listed for this step.
(3) Phosphatidylserine => Phosphatidylethanolamine. Phosphatidylserine <=> Phosphatidylethanolamine + CO2 (R02055, EC 4.1.1.65). Catalysed by phosphatidylserine decarboxylase: 126886480.

## Further reactions
- Choline => Acetylcholine. Acetyl-CoA + Choline <=> CoA + Acetylcholine (R01023, EC 2.3.1.6). Catalysed by choline O-acetyltransferase: 114331012.
- Acetylcholine => Choline. Acetylcholine + H2O <=> Choline + Acetate (R01026, EC 3.1.1.7). Catalysed by acetylcholinesterase: 114324817, 114334207.
- Phosphatidylcholine => Phosphatidate. Phosphatidylcholine + H2O <=> Phosphatidate + Choline (R01310, EC 3.1.4.4). Catalysed by phospholipase D1/2: 114328626; phospholipase D3/4: 114325269.
- Phosphatidate => 1,2-Diacyl-sn-glycerol. Phosphatidate + H2O <=> 1,2-Diacyl-sn-glycerol + Orthophosphate (R02239, EC 3.1.3.4). Catalysed by phospholipid phosphatase: 114325453, 114332038, 114345661; phosphatidate phosphatase LPIN: Lpin (114331495); diacylglycerol diphosphate phosphatase / phosphatidate phosphatase: 114326687.
- 1,2-Diacyl-sn-glycerol => Phosphatidate. ATP + 1,2-Diacyl-sn-glycerol <=> ADP + Phosphatidate (R02240, EC 2.7.1.107). Catalysed by diacylglycerol kinase (ATP): Dgk (114331137), rdgA (114332203), 114336460, 126886270, Dgkepsilon (126888184).
- Phosphatidylcholine => 1-Acyl-sn-glycero-3-phosphocholine. Phosphatidylcholine + H2O <=> 1-Acyl-sn-glycero-3-phosphocholine + Fatty acid (R01315, EC 3.1.1.4). Catalysed by secretory phospholipase A2: 114330014, 114335054, 126887770, 126891601, 126892882, 126892884; phospholipase B1, membrane-associated: 114327061; calcium-independent phospholipase A2: iPLA2-VIA (114327054).
- 1-Acyl-sn-glycero-3-phosphocholine => Phosphatidylcholine. Acyl-CoA + 1-Acyl-sn-glycero-3-phosphocholine <=> CoA + Phosphatidylcholine (R01318, EC 2.3.1.23). Catalysed by lysophosphatidylcholine acyltransferase / lyso-PAF acetyltransferase: 114333423; lysophospholipid acyltransferase 5: nes (114327468).
- 1-Acyl-sn-glycero-3-phosphocholine => sn-Glycero-3-phosphocholine. 1-Acyl-sn-glycero-3-phosphocholine + H2O <=> sn-Glycero-3-phosphocholine + Fatty acid (R02746, EC 3.1.1.5). Catalysed by lysophospholipase III: 114324606; phospholipase B1, membrane-associated: 114327061; lysophospholipid hydrolase: sws (126884349).
- sn-Glycero-3-phosphocholine => sn-Glycerol 3-phosphate + Choline. sn-Glycero-3-phosphocholine + H2O <=> Choline + sn-Glycerol 3-phosphate (R01030, EC 3.1.4.2). Catalysed by glycerophosphocholine phosphodiesterase GPCPD1: 114324179.
- sn-Glycerol 3-phosphate <=> Glycerone phosphate. sn-Glycerol 3-phosphate + NAD+ <=> Glycerone phosphate + NADH + H+ (R00842, EC 1.1.1.8). Catalysed by glycerol-3-phosphate dehydrogenase (NAD+): Gpdh1 (114344984).
- Glycerone phosphate => Acylglycerone phosphate. Acyl-CoA + Glycerone phosphate <=> CoA + Acylglycerone phosphate (R01013, EC 2.3.1.42). Catalysed by glyceronephosphate O-acyltransferase: Dhap-at (126886816).
- 1-Acyl-sn-glycerol 3-phosphate => Phosphatidate. Phosphatidate + CoA <=> 1-Acyl-sn-glycerol 3-phosphate + Acyl-CoA (R02241, EC 2.3.1.51). Catalysed by lysophosphatidate acyltransferase: Agpat1 (114333524); lysocardiolipin and lysophospholipid acyltransferase: 126879468; lysophospholipid acyltransferase 1/2: oys (114326306); lysophosphatidic acid acyltransferase / lysophosphatidylinositol acyltransferase: 126888143.
- sn-Glycerol 3-phosphate <=> Glycerone phosphate. sn-Glycerol 3-phosphate + FAD <=> Glycerone phosphate + FADH2 (R00848, EC 1.1.5.3). Catalysed by glycerol-3-phosphate dehydrogenase: Gpo1 (126891716).
- sn-Glycerol 3-phosphate => 1-Acyl-sn-glycerol 3-phosphate. sn-Glycerol 3-phosphate + Acyl-CoA <=> 1-Acyl-sn-glycerol 3-phosphate + CoA (R00851, EC 2.3.1.15). Catalysed by glycerol-3-phosphate O-acyltransferase 1/2: mino (114336016); glycerol-3-phosphate O-acyltransferase 3/4: Gpat4 (126884068).
- Phosphatidylcholine => Phosphatidylserine. Phosphatidylcholine + L-Serine <=> Phosphatidylserine + Choline (R07377). Catalysed by phosphatidylserine synthase 1: l(3)77CDf (114331204).
- 2-Acyl-sn-glycero-3-phosphocholine => sn-Glycero-3-phosphocholine. 2-Acyl-sn-glycero-3-phosphocholine + H2O <=> sn-Glycero-3-phosphocholine + Fatty acid (R02747, EC 3.1.1.5). Catalysed by lysophospholipase II: Apt1 (126879942); phospholipase B1, membrane-associated: 114327061; lysophospholipid hydrolase: sws.
- Phosphatidylethanolamine => Phosphatidate. Phosphatidylethanolamine + H2O <=> Ethanolamine + Phosphatidate (R02051, EC 3.1.4.4). Catalysed by phospholipase D1/2: 114328626; phospholipase D3/4: 114325269.
- Phosphatidylethanolamine => Ethanolamine phosphate + 1,2-Diacyl-sn-glycerol. Phosphatidylethanolamine + H2O <=> 1,2-Diacyl-sn-glycerol + Ethanolamine phosphate (R02052, EC 3.1.4.62). Catalysed by sphingomyelin synthase / ceramide phosphoethanolamine synthase / phosphatidylethanolamine phospholipase C: 126879065; ceramide phosphoethanolamine synthase / phosphatidylethanolamine phospholipase C: 126887184.
- Ethanolamine phosphate => Acetaldehyde. Ethanolamine phosphate + H2O <=> Acetaldehyde + Ammonia + Orthophosphate (R00748, EC 4.2.3.2). Catalysed by ethanolamine-phosphate phospho-lyase: 114326862.
- Phosphatidylethanolamine => 1-Acyl-sn-glycero-3-phosphoethanolamine. Phosphatidylethanolamine + H2O <=> 1-Acyl-sn-glycero-3-phosphoethanolamine + Fatty acid (R02053, EC 3.1.1.4). Catalysed by secretory phospholipase A2: 114330014, 114335054, 126887770, 126891601, 126892882, 126892884; phospholipase B1, membrane-associated: 114327061; calcium-independent phospholipase A2: iPLA2-VIA.
- 1-Acyl-sn-glycero-3-phosphoethanolamine => sn-Glycero-3-phosphoethanolamine. 1-Acyl-sn-glycero-3-phosphoethanolamine + H2O <=> Fatty acid + sn-Glycero-3-phosphoethanolamine (R03416, EC 3.1.1.5). Catalysed by phospholipase B1, membrane-associated: 114327061; lysophospholipid hydrolase: sws.
- sn-Glycero-3-phosphoethanolamine => Ethanolamine + sn-Glycerol 3-phosphate. sn-Glycero-3-phosphoethanolamine + H2O <=> Ethanolamine + sn-Glycerol 3-phosphate (R01470, EC 3.1.4.2). Catalysed by glycerophosphocholine phosphodiesterase GPCPD1: 114324179.
- 1-Acyl-sn-glycero-3-phosphoethanolamine => Phosphatidylethanolamine. Phosphatidylethanolamine + CoA <=> 1-Acyl-sn-glycero-3-phosphoethanolamine + Acyl-CoA (R04480, EC 2.3.1.23). Catalysed by lysophospholipid acyltransferase 5: nes; lysophospholipid acyltransferase 1/2: oys.
- 2-Acyl-sn-glycero-3-phosphoethanolamine => sn-Glycero-3-phosphoethanolamine. 2-Acyl-sn-glycero-3-phosphoethanolamine + H2O <=> Fatty acid + sn-Glycero-3-phosphoethanolamine (R03417, EC 3.1.1.5). Catalysed by lysophospholipase II: Apt1; phospholipase B1, membrane-associated: 114327061; lysophospholipid hydrolase: sws.
- CDP-diacylglycerol => Phosphatidylglycerophosphate. CDP-diacylglycerol + sn-Glycerol 3-phosphate <=> CMP + Phosphatidylglycerophosphate (R01801, EC 2.7.8.5). Catalysed by CDP-diacylglycerol---glycerol-3-phosphate 3-phosphatidyltransferase: PGS1 (114334178).
- CDP-diacylglycerol + Phosphatidylglycerol => Cardiolipin. Phosphatidylglycerol + CDP-diacylglycerol <=> Cardiolipin + CMP (R02030, EC 2.7.8.41). Catalysed by cardiolipin synthase (CMP-forming): CLS (114329906).
- Monolysocardiolipin => Cardiolipin. Acyl-CoA + Monolysocardiolipin <=> CoA + Cardiolipin (R09037, EC 2.3.1.-). Catalysed by monolysocardiolipin acyltransferase: Taz (114338867); lysocardiolipin and lysophospholipid acyltransferase: 126879468.
- CDP-diacylglycerol => 1-Phosphatidyl-D-myo-inositol. CDP-diacylglycerol + myo-Inositol <=> CMP + 1-Phosphatidyl-D-myo-inositol (R01802, EC 2.7.8.11). Catalysed by CDP-diacylglycerol--inositol 3-phosphatidyltransferase: 114328686, 126882385.
- 1-Acylglycerophosphoinositol => 1-Phosphatidyl-D-myo-inositol. Acyl-CoA + 1-Acylglycerophosphoinositol <=> CoA + 1-Phosphatidyl-D-myo-inositol (R09034, EC 2.3.1.-). Catalysed by lysocardiolipin and lysophospholipid acyltransferase: 126879468; lysophospholipid acyltransferase 7: frj (114331760); lysophosphatidic acid acyltransferase / lysophosphatidylinositol acyltransferase: 126888143.
- 1-Acyl-sn-glycero-3-phosphoserine => Phosphatidylserine. Acyl-CoA + 1-Acyl-sn-glycero-3-phosphoserine <=> CoA + Phosphatidylserine (R09035, EC 2.3.1.-). Catalysed by lysophospholipid acyltransferase 5: nes; lysophospholipid acyltransferase 1/2: oys.
- 1-Acyl-sn-glycero-3-phosphoglycerol => Phosphatidylglycerol. Acyl-CoA + 1-Acyl-sn-glycero-3-phosphoglycerol <=> CoA + Phosphatidylglycerol (R09036, EC 2.3.1.-). Catalysed by lysophosphatidylcholine acyltransferase / lyso-PAF acetyltransferase: 114333423; lysocardiolipin and lysophospholipid acyltransferase: 126879468; lysophosphatidylglycerol acyltransferase 1: 126886822.

Name of this pathway: Glycerophospholipid metabolism - Diabrotica virgifera virgifera (western corn rootworm)
KEGG pathway dvv00564
Class: Metabolism > Lipid metabolism

## Modules complete in this genome
- Phosphatidylcholine (PC) biosynthesis, choline => PC (M00090)
- Phosphatidylethanolamine (PE) biosynthesis, ethanolamine => PE (M00092)
